Phosphotransferase system (PTS) - Salicibibacter cibarius
KEGG pathway scia02060
Organism: Salicibibacter cibarius (Prokaryotes > Bacteria > Bacilli > Salicibibacter)
Derived from the reference map by orthology, which does not show that the pathway is active here.
Class: Environmental Information Processing > Membrane transport

The phosphoenolpyruvate (PEP)-dependent phosphotransferase system (PTS) is a major mechanism used by bacteria for uptake of carbohydrates, particularly hexoses, hexitols, and disaccharides, where the source of energy is from PEP. The PTS consists of two general components, enzyme I (EI) and histidine phosphocarrier protein (HPr), and of membrane-bound sugar specific permeases (enzymes II). Each enzyme II (EII) complex consists of one or two hydrophobic integral membrane domains (domains C and D) and two hydrophilic domains (domains A and B). EII complexes may exist as distinct proteins or as a single multidomain protein. The PTS catalyzes the uptake of carbohydrates and their conversion into their respective phosphoesters during transport. There are four successive phosphoryl transfers in the PTS. Initial autophosphorylation of EI, using PEP as a substrate, is followed by transfer of the phosphoryl group from EI to HPr. EIIA catalyzes the self-phosphoryl transfer from HPr after which the phosphoryl group is transferred to histidine or cysteine residues of EIIB. The sugar is transported through the membrane-bound EIIC and is phosphorylated by the appropriate sugar-specific EIIB.

[Interactions and regulation (reference wiring, genes placed by orthology)]
* ptsP activates HUG15_17290 [ptsH] by phosphorylation.
* HUG15_17290 [ptsH] activates HUG15_03415 [crr], HUG15_22335 [nagE] and HUG15_22345 [scrA] by phosphorylation.
* HUG15_03415 [crr] is linked to D-Glucose 6-phosphate (relation type not given).
* HUG15_22335 [nagE] is linked to N-Acetyl-D-glucosamine 6-phosphate (relation type not given).
* HUG15_03415 [crr] is linked to Maltose 6'-phosphate/D-Glucose 6-phosphate (relation type not given).
* HUG15_22345 [scrA] is linked to Sucrose 6-phosphate (relation type not given).
* HUG15_03415 [crr] is linked to Arbutin 6-phosphate/Salicin 6-phosphate/6-Phospho-beta-D-glucosyl-(1,4)-D-glucose (relation type not given).
* HUG15_03415 [crr] is linked to N-Acetylmuramic acid 6-phosphate (relation type not given).
* HUG15_03415 [crr] is linked to alpha,alpha'-Trehalose 6-phosphate (relation type not given).
* HUG15_17290 [ptsH] activates HUG15_03030 [fruA] by phosphorylation.
* D-Glucose is linked to HUG15_03415 [crr] (relation type not given).
* pfkB is linked to beta-D-Fructose 1,6-bisphosphate (relation type not given).
* N-Acetyl-D-glucosamine is linked to HUG15_22335 [nagE] (relation type not given).
* Maltose/D-Glucose is linked to HUG15_03415 [crr] (relation type not given).
* Sucrose is linked to HUG15_22345 [scrA] (relation type not given).
* Arbutin/Salicin/Cellobiose is linked to HUG15_03415 [crr] (relation type not given).
* alpha,alpha-Trehalose is linked to HUG15_03415 [crr] (relation type not given).
* N-Acetylmuramate is linked to HUG15_03415 [crr] (relation type not given).

[Genes]
* ptsP (HUG15_17285): phosphoenolpyruvate--protein phosphotransferase [K08483; EC 2.7.3.9]
* HUG15_17290: phosphocarrier protein HPr [K02784]
* HUG15_03415: PTS glucose transporter subunit IIA [K02777; EC 2.7.1.-]
* HUG15_22335: PTS transporter subunit EIIC [K02804; EC 2.7.1.193]
* HUG15_22345: PTS transporter subunit EIIC [K02810; EC 2.7.1.211]
* HUG15_03030: PTS sugar transporter subunit IIA [K02770; EC 2.7.1.202]
* pfkB (HUG15_03025): 1-phosphofructokinase [K00882; EC 2.7.1.56]
